Vesicle trafficking > Coat protein I (COPI) coatomer machinery > ARF-GTPase-activating (ARF-GAP) activities
Chondrus crispus, MapMan bin assignment (Mercator4 X4, Ensembl Plants 39)

Identifier: 22.3.4
Parent bin: Vesicle trafficking > Coat protein I (COPI) coatomer machinery
Child terms with annotated genes: Vesicle trafficking > Coat protein I (COPI) coatomer machinery > ARF-GTPase-activating (ARF-GAP) activities > class II ARF-GAP protein (3)

Vesicle trafficking > Coat protein I (COPI) coatomer machinery > ARF-GTPase-activating (ARF-GAP) activities > class II ARF-GAP protein (3):
- CHC_T00000285001 (hypothetical protein)
- CHC_T00002540001 (hypothetical protein)
- CHC_T00008067001 (hypothetical protein)
